# Sudden Infant Death with Dysgenesis of the Testes Syndrome

Organism: Mus musculus
Source: Rat Genome Database disease ontology annotations
Evidence codes: ISO sequence orthology

Genes annotated directly (1):
- Tspyl1 (testis-specific protein, Y-encoded-like 1): ISO from CTD; ISO from OMIM

Identifier: DOID:9000938
Synonyms: SIDDT; SUDDEN INFANT DEATH-DYSGENESIS OF THE TESTES SYNDROME
Parent terms: is a sudden infant death syndrome
